Organism: Chlamydomonas reinhardtii
Source: MapMan bin assignment (PLAZA 5.0)

Genes assigned to this bin (1):
- CHLRE_10g461750v5 (uncharacterized protein)

MapMan bin: Chromatin organisation > DNA methylation > RNA-independent DNA methylation > DNA methyltransferase (MET)
Identifier: 12.5.2.2
Parent bin: Chromatin organisation > DNA methylation > RNA-independent DNA methylation
